CDP-diacylglycerol biosynthesis in Clostridium collagenovorans DSM 3089

Class: Phospholipid metabolism. Proteins placed by automatic annotation (unreviewed entries).

Sub-pathway: CDP-diacylglycerol from sn-glycerol 3-phosphate
Step 3 of 3: phosphatidate cytidylyltransferase (EC 2.7.7.41). Genes: SAMN02745196_00331 (A0A1M5SVI3)
  a 1,2-diacyl-sn-glycero-3-phosphate + CTP + H(+) = a CDP-1,2-diacyl-sn-glycerol + diphosphate [RHEA:16229]
